Vesicle trafficking > exocytic trafficking > exocytosis regulation > regulatory protein *(SCAMP)
Solanum tuberosum, MapMan bin assignment (Mercator4 v7, UniTato)

Identifier: 22.4.2.2
Parent bin: Vesicle trafficking > exocytic trafficking > exocytosis regulation

Genes assigned to this bin (6):
Soltu.DM.08G021960, Soltu.DM.12G028340, Soltu.DM.02G018220, Soltu.DM.07G019310, Soltu.DM.10G004430, Soltu.DM.10G005180
